Cytoskeleton organisation > microtubular network > microtubule Tubulin heterodimer formation > gamma-Tubulin Ring Complex (gamma-TuRC) > component GCP4
Micromonas commoda, MapMan bin assignment (PLAZA 5.0)

Identifier: 20.1.2.1.4
Parent bin: Cytoskeleton organisation > microtubular network > microtubule Tubulin heterodimer formation > gamma-Tubulin Ring Complex (gamma-TuRC)

Genes assigned to this bin (1):
- MCO03G526
